Organism: Campylobacter gracilis RM3268. Proteins placed by automatic annotation (unreviewed entries).

Sub-pathway: N(2)-acetyl-L-ornithine from L-glutamate
Step 1 of 4: amino-acid N-acetyltransferase (EC 2.3.1.1); glutamate N-acetyltransferase (EC 2.3.1.35). Genes: argJ (CAMGR0001_2829, C8PL39)
  L-glutamate + acetyl-CoA = N-acetyl-L-glutamate + CoA + H(+) [RHEA:24292]
  N(2)-acetyl-L-ornithine + L-glutamate = N-acetyl-L-glutamate + L-ornithine [RHEA:15349]
Step 2 of 4: acetylglutamate kinase (EC 2.7.2.8). Genes: argB (CAMGR0001_1252, C8PJ53)
  N-acetyl-L-glutamate + ATP = N-acetyl-L-glutamyl 5-phosphate + ADP [RHEA:14629]
Step 3 of 4: N-acetyl-gamma-glutamyl-phosphate reductase (EC 1.2.1.38). Genes: argC (CAMGR0001_2549, C8PER0)
  N-acetyl-L-glutamate 5-semialdehyde + phosphate + NADP(+) = N-acetyl-L-glutamyl 5-phosphate + NADPH + H(+) [RHEA:21588]

Sub-pathway: carbamoyl phosphate from bicarbonate
Step 1 of 1: carbamoyl-phosphate synthase (glutamine-hydrolyzing) (EC 6.3.5.5). Genes: carA (CAMGR0001_2631, C8PEZ1)
  hydrogencarbonate + L-glutamine + 2 ATP + H2O = carbamoyl phosphate + L-glutamate + 2 ADP + phosphate + 2 H(+) [RHEA:18633]
  L-glutamine + H2O = L-glutamate + NH4(+) [RHEA:15889]
Step 1 of 1: carbamoyl-phosphate synthase (glutamine-hydrolyzing) (EC 6.3.5.5); carbamoyl-phosphate synthase (ammonia) (EC 6.3.4.16). Genes: carB (CAMGR0001_2714, C8PF73)
  hydrogencarbonate + L-glutamine + 2 ATP + H2O = carbamoyl phosphate + L-glutamate + 2 ADP + phosphate + 2 H(+) [RHEA:18633]
  hydrogencarbonate + NH4(+) + 2 ATP = carbamoyl phosphate + 2 ADP + phosphate + 2 H(+) [RHEA:18029]

Sub-pathway: L-arginine from L-ornithine and carbamoyl phosphate
Step 2 of 3: argininosuccinate synthase (EC 6.3.4.5). Genes: argG (CAMGR0001_0769, C8PFX6)
  L-citrulline + L-aspartate + ATP = 2-(N(omega)-L-arginino)succinate + AMP + diphosphate + H(+) [RHEA:10932]
Step 3 of 3: argininosuccinate lyase (EC 4.3.2.1). Genes: argH (CAMGR0001_0085, C8PIA4)
  2-(N(omega)-L-arginino)succinate = fumarate + L-arginine [RHEA:24020]

Pathway: L-arginine biosynthesis (amino-acid biosynthesis) in Campylobacter gracilis RM3268.
